# Multi-process regulation > circadian clock system > light-dependent circadian clock regulator (XCT)

Organism: Carpinus fangiana
Source: MapMan bin assignment (PLAZA 5.0)

Genes assigned to this bin (2):
- Cfa005184
- Cfa025584

Identifier: 27.1.9
Parent bin: Multi-process regulation > circadian clock system
